Organism: Lonicera japonica
Source: MapMan bin assignment (PLAZA 5.0)

Genes assigned to this bin (1):
- Lj2P107T25

MapMan bin: RNA processing > organelle machinery > post-transcriptional gene expression regulation > plastidial transcript stability factor (HCF152)
Identifier: 16.11.5.4
Parent bin: RNA processing > organelle machinery > post-transcriptional gene expression regulation
